One subsystem of EMBL GEMs Aestuariimicrobium kwangyangense DSM 21549, a genome-scale metabolic model of Aestuariimicrobium kwangyangense DSM 21549: 79 reactions and 28 genes.
The model file names no subsystems; reactions are grouped by the subsystem or pathway that their identifiers have in BiGG, VMH, KEGG or MetaCyc, so a group may be only a fragment of its pathway.

- 1,2-Diacyl-sn-glycerol (didodecanoyl, n-C12:0) [periplasm] -> 1,2-Diacyl-sn-glycerol (didodecanoyl, n-C12:0) [cytosol]. 1,2 diacylglycerol transport via flipping (periplasm to cytoplasm, n-C12:0), no gene assigned.
- 1,2-Diacyl-sn-glycerol (ditetradecanoyl, n-C14:0) [periplasm] -> 1,2-Diacyl-sn-glycerol (ditetradecanoyl, n-C14:0) [cytosol]. 1,2 diacylglycerol transport via flipping (periplasm to cytoplasm, n-C14:0), no gene assigned.
- 1,2-Diacyl-sn-glycerol (dihexadecanoyl, n-C16:0) [periplasm] -> 1,2-Diacyl-sn-glycerol (dihexadecanoyl, n-C16:0) [cytosol]. 1,2 diacylglycerol transport via flipping (periplasm to cytoplasm, n-C16:0), no gene assigned.
- 1,2-Diacyl-sn-glycerol (dihexadec-9-enoyl, n-C16:1) [periplasm] -> 1,2-Diacyl-sn-glycerol (dihexadec-9-enoyl, n-C16:1) [cytosol]. 1,2 diacylglycerol transport via flipping (periplasm to cytoplasm, n-C16:1), no gene assigned.
- 1,2-Diacyl-sn-glycerol (dioctadecanoyl, n-C18:0) [periplasm] -> 1,2-Diacyl-sn-glycerol (dioctadecanoyl, n-C18:0) [cytosol]. 1,2 diacylglycerol transport via flipping (periplasm to cytoplasm, n-C18:0), no gene assigned.
- 1,2-Diacyl-sn-glycerol (dioctadec-11-enoyl, n-C18:1) [periplasm] -> 1,2-Diacyl-sn-glycerol (dioctadec-11-enoyl, n-C18:1) [cytosol]. 1,2 diacylglycerol transport via flipping (periplasm to cytoplasm, n-C18:1), no gene assigned.
- 2-dodecanoyl-sn-glycerol 3-phosphate [periplasm] -> 2-dodecanoyl-sn-glycerol 3-phosphate [cytosol]. 2-Acyl-sn-glycero-3-phosphatidate (n-C12:0) transporter via facilitated diffusion (periplasm), no gene assigned.
- 2-tetradecanoyl-sn-glycerol 3-phosphate [periplasm] -> 2-tetradecanoyl-sn-glycerol 3-phosphate [cytosol]. 2-Acyl-sn-glycero-3-phosphatidate (n-C14:0) transporter via facilitated diffusion (periplasm), no gene assigned.
- 2-hexadec-9-enoyl-sn-glycerol 3-phosphate [periplasm] -> 2-hexadec-9-enoyl-sn-glycerol 3-phosphate [cytosol]. 2-Acyl-sn-glycero-3-phosphatidate (n-C16:1) transporter via facilitated diffusion (periplasm), no gene assigned.
- 2-octadec-11-enoyl-sn-glycerol 3-phosphate [periplasm] -> 2-octadec-11-enoyl-sn-glycerol 3-phosphate [cytosol]. 2-Acyl-sn-glycero-3-phosphatidate (n-C18:1) transporter via facilitated diffusion (periplasm), no gene assigned.
- 2-Acyl-sn-glycero-3-phosphoethanolamine (n-C12:0) [periplasm] -> 2-Acyl-sn-glycero-3-phosphoethanolamine (n-C12:0) [cytosol]. 2-Acyl-sn-glycero-3-phosphoethanolamine (n-C12:0) transporter via facilitated diffusion (periplasm), no gene assigned.
- 2-Acyl-sn-glycero-3-phosphoethanolamine (n-C14:0) [periplasm] -> 2-Acyl-sn-glycero-3-phosphoethanolamine (n-C14:0) [cytosol]. 2-Acyl-sn-glycero-3-phosphoethanolamine (n-C14:0) transporter via facilitated diffusion (periplasm), no gene assigned.
- 2-Acyl-sn-glycero-3-phosphoethanolamine (n-C14:1) [periplasm] -> 2-Acyl-sn-glycero-3-phosphoethanolamine (n-C14:1) [cytosol]. 2-Acyl-sn-glycero-3-phosphoethanolamine (n-C14:1) transporter via facilitated diffusion (periplasm), no gene assigned.
- 2-Acyl-sn-glycero-3-phosphoethanolamine (n-C16:0) [periplasm] -> 2-Acyl-sn-glycero-3-phosphoethanolamine (n-C16:0) [cytosol]. 2-Acyl-sn-glycero-3-phosphoethanolamine (n-C16:0) transporter via facilitated diffusion (periplasm), no gene assigned.
- 2-Acyl-sn-glycero-3-phosphoethanolamine (n-C16:1) [periplasm] -> 2-Acyl-sn-glycero-3-phosphoethanolamine (n-C16:1) [cytosol]. 2-Acyl-sn-glycero-3-phosphoethanolamine (n-C16:1) transporter via facilitated diffusion (periplasm), no gene assigned.
- 2-Acyl-sn-glycero-3-phosphoethanolamine (n-C18:0) [periplasm] -> 2-Acyl-sn-glycero-3-phosphoethanolamine (n-C18:0) [cytosol]. 2-Acyl-sn-glycero-3-phosphoethanolamine (n-C18:0) transporter via facilitated diffusion (periplasm), no gene assigned.
- 2-Acyl-sn-glycero-3-phosphoethanolamine (n-C18:1) [periplasm] -> 2-Acyl-sn-glycero-3-phosphoethanolamine (n-C18:1) [cytosol]. 2-Acyl-sn-glycero-3-phosphoethanolamine (n-C18:1) transporter via facilitated diffusion (periplasm), no gene assigned.
- 2-Acyl-sn-glycero-3-phosphoglycerol (n-C14:0) [periplasm] -> 2-Acyl-sn-glycero-3-phosphoglycerol (n-C14:0) [cytosol]. 2-Acyl-sn-glycero-3-phosphoglycerol (n-C14:0) transporter via facilitated diffusion (periplasm), no gene assigned.
- 2-Acyl-sn-glycero-3-phosphoglycerol (n-C14:1) [periplasm] -> 2-Acyl-sn-glycero-3-phosphoglycerol (n-C14:1) [cytosol]. 2-Acyl-sn-glycero-3-phosphoglycerol (n-C14:1) transporter via facilitated diffusion (periplasm), no gene assigned.
- 2-Acyl-sn-glycero-3-phosphoglycerol (n-C18:0) [periplasm] -> 2-Acyl-sn-glycero-3-phosphoglycerol (n-C18:0) [cytosol]. 2-Acyl-sn-glycero-3-phosphoglycerol (n-C18:0) transporter via facilitated diffusion (periplasm), no gene assigned.
- H+ [periplasm] + 4-Hydroxyphenylacetate [periplasm] -> H+ [cytosol] + 4-Hydroxyphenylacetate [cytosol]. 4 hydroxyphenylacetate transport in via proton symport periplasm, encoded by WP_084707713.1.
- Acetate [periplasm] + Sodium [periplasm] <-> Acetate [cytosol] + Sodium [cytosol]. Na+/Acetate symport (periplasm), encoded by WP_022910774.1.
- L-Arabinose [cytosol] + H+ [periplasm] -> H+ [cytosol] + L-Arabinose [periplasm]. L-arabinose transport via proton antiport (periplasm), encoded by WP_051139759.1.
- ATP [cytosol] + H2O [cytosol] + Calcium [periplasm] -> ADP [cytosol] + Calcium [cytosol] + H+ [cytosol] + Phosphate [cytosol]. Calcium transport via ABC system (periplasm) (EC 3.6.3.8), no gene assigned.
- Phosphoenolpyruvate [cytosol] + Cellobiose [extracellular space] -> Pyruvate [cytosol] + 6pgg c [cytosol]. Cellobiose transport via PEPPyr PTS, no gene assigned.
- CO2 [periplasm] <-> CO2 [cytosol]. CO2 transporter via diffusion (periplasm), spontaneous (no gene).
- D-Carnitine [periplasm] + H+ [periplasm] <-> D-Carnitine [cytosol] + H+ [cytosol]. D-carnitine outward transport (H+ antiport), encoded by WP_022908932.1.
- L-Carnitine [periplasm] + H+ [periplasm] <-> L-Carnitine [cytosol] + H+ [cytosol]. L-carnitine outward transport (H+ antiport), encoded by WP_022908932.1.
- D-Alanine [periplasm] + H+ [periplasm] -> D-Alanine [cytosol] + H+ [cytosol]. D-alanine transport in via proton symport (periplasm), no gene assigned.
- H+ [periplasm] + D Arabinose [cytosol] -> H+ [cytosol] + D Arabinose [periplasm]. D-arabinose transport via proton antiport (periplasm), encoded by WP_022910451.1 or WP_051139759.1.
- ATP [cytosol] + Coenzyme A [cytosol] + Butyrate (n-C4:0) [periplasm] + H+ [periplasm] -> AMP [cytosol] + Butanoyl-CoA [cytosol] + H+ [cytosol] + Diphosphate [cytosol]. Fatty-acid--CoA ligase (butanoate transport via vectoral Co-A coupling), encoded by WP_022910844.1.
- Formaldehyde [periplasm] <-> Formaldehyde [cytosol]. Formaldehyde transport via diffusion (periplasm), spontaneous (no gene).
- GTP [cytosol] + H2O [cytosol] + Fe2+ [periplasm] -> Fe2+ [cytosol] + GDP [cytosol] + H+ [cytosol] + Phosphate [cytosol]. Iron (II) transport via ABC system (GTP) (periplasm), encoded by WP_022910544.1.
- D-Glucose [periplasm] + H+ [periplasm] -> D-Glucose [cytosol] + H+ [cytosol]. D-glucose transport in via proton symport (periplasm), encoded by WP_022909105.1.
- Glycolate [periplasm] + H+ [periplasm] <-> Glycolate [cytosol] + H+ [cytosol]. Glycolate transport via proton symport, reversible (periplasm), no gene assigned.
- Glycolate [periplasm] + Sodium [periplasm] -> Glycolate [cytosol] + Sodium [cytosol]. Glycolate transport via sodium symport (periplasm), encoded by WP_022910774.1.
- Glycerol [cytosol] <-> Glycerol [periplasm]. Glycerol transport via channel (periplasm), spontaneous (no gene).
- H2O [periplasm] <-> H2O [cytosol]. H2O transport via diffusion (periplasm), spontaneous (no gene).
- 3-hydroxycinnamic acid [periplasm] + H+ [periplasm] <-> 3-hydroxycinnamic acid [cytosol] + H+ [cytosol]. 3-hydroxycinnamic acid transport via proton symport, reversible (periplasm), encoded by WP_022909282.1 or WP_022909582.1.
- H+ [periplasm] + Hexanoate (n-C6:0) [periplasm] <-> H+ [cytosol] + Hexanoate (n-C6:0) [cytosol]. Hexanoate transport via proton symport, reversible (periplasm), no gene assigned.
- 3-(3-hydroxy-phenyl)propionate [periplasm] + H+ [periplasm] <-> 3-(3-hydroxy-phenyl)propionate [cytosol] + H+ [cytosol]. 3-(3-hydroxyphenyl)propionate transport via proton symport, reversible (periplasm), encoded by WP_022909282.1 or WP_022909582.1.
- Lactose [cytosol] + H+ [periplasm] -> H+ [cytosol] + Lactose [periplasm]. Lactose transport via proton aniport (periplasm), encoded by WP_022908696.1 or WP_051139759.1 or WP_084707605.1.
- H+ [periplasm] + Mn2+ [periplasm] -> H+ [cytosol] + Mn2+ [cytosol]. Manganese (Mn+2) transport in via proton symport (periplasm), encoded by WP_022908853.1.
- H+ [periplasm] + Nitrate [periplasm] -> H+ [cytosol] + Nitrate [cytosol]. Nitrate transport in via proton symport (periplasm), encoded by WP_040437374.1.
- ATP [cytosol] + H2O [cytosol] + 1,2-didodecanoyl-sn-glycerol 3-phosphate [cytosol] -> ADP [cytosol] + H+ [cytosol] + Phosphate [cytosol] + 1,2-didodecanoyl-sn-glycerol 3-phosphate [periplasm]. Phosphatidate transport via ABC system (n-C12:0, periplasm), encoded by WP_022909808.1 or WP_040437327.1.
- ATP [cytosol] + H2O [cytosol] + 1,2-ditetradecanoyl-sn-glycerol 3-phosphate [cytosol] -> ADP [cytosol] + H+ [cytosol] + Phosphate [cytosol] + 1,2-ditetradecanoyl-sn-glycerol 3-phosphate [periplasm]. Phosphatidate transport via ABC system (n-C14:0, periplasm), encoded by WP_022909808.1 or WP_040437327.1.
- ATP [cytosol] + H2O [cytosol] + 1,2-dihexadecanoyl-sn-glycerol 3-phosphate [cytosol] -> ADP [cytosol] + H+ [cytosol] + Phosphate [cytosol] + 1,2-dihexadecanoyl-sn-glycerol 3-phosphate [periplasm]. Phosphatidate transport via ABC system (n-C16:0, periplasm), encoded by WP_022909808.1 or WP_040437327.1.
- ATP [cytosol] + H2O [cytosol] + 1,2-dihexadec-9-enoyl-sn-glycerol 3-phosphate [cytosol] -> ADP [cytosol] + H+ [cytosol] + Phosphate [cytosol] + 1,2-dihexadec-9-enoyl-sn-glycerol 3-phosphate [periplasm]. Phosphatidate transport via ABC system (n-C16:1, periplasm), encoded by WP_022909808.1 or WP_040437327.1.
- ATP [cytosol] + H2O [cytosol] + 1,2-dioctadecanoyl-sn-glycerol 3-phosphate [cytosol] -> ADP [cytosol] + H+ [cytosol] + Phosphate [cytosol] + 1,2-dioctadecanoyl-sn-glycerol 3-phosphate [periplasm]. Phosphatidate transport via ABC system (n-C18:0, periplasm), encoded by WP_022909808.1 or WP_040437327.1.
- ATP [cytosol] + H2O [cytosol] + 1,2-dioctadec-11-enoyl-sn-glycerol 3-phosphate [cytosol] -> ADP [cytosol] + H+ [cytosol] + Phosphate [cytosol] + 1,2-dioctadec-11-enoyl-sn-glycerol 3-phosphate [periplasm]. Phosphatidate transport via ABC system (n-C18:1, periplasm), encoded by WP_022909808.1 or WP_040437327.1.
- Sodium [periplasm] + Phenylacetic acid [periplasm] <-> Sodium [cytosol] + Phenylacetic acid [cytosol]. Phenylacetic acid transport via sodium symport MSF, encoded by WP_022910774.1.
- ATP [cytosol] + H2O [cytosol] + Phosphatidylethanolamine (didodecanoyl, n-C12:0) [cytosol] -> ADP [cytosol] + H+ [cytosol] + Phosphate [cytosol] + Phosphatidylethanolamine (didodecanoyl, n-C12:0) [periplasm]. Phosphatidylethanolamine transport via ABC system (n-C12:0, periplasm), encoded by WP_022909808.1 or WP_040437327.1.
- ATP [cytosol] + H2O [cytosol] + Phosphatidylethanolamine (ditetradecanoyl, n-C14:0) [cytosol] -> ADP [cytosol] + H+ [cytosol] + Phosphate [cytosol] + Phosphatidylethanolamine (ditetradecanoyl, n-C14:0) [periplasm]. Phosphatidylethanolamine transport via ABC system (n-C14:0, periplasm), encoded by WP_022909808.1 or WP_040437327.1.
- ATP [cytosol] + H2O [cytosol] + Phosphatidylethanolamine (ditetradec-7-enoyl, n-C14:1) [cytosol] -> ADP [cytosol] + H+ [cytosol] + Phosphate [cytosol] + Phosphatidylethanolamine (ditetradec-7-enoyl, n-C14:1) [periplasm]. Phosphatidylethanolamine transport via ABC system (n-C14:1, periplasm), encoded by WP_022909808.1 or WP_040437327.1.
- ATP [cytosol] + H2O [cytosol] + Phosphatidylethanolamine (dihexadecanoyl, n-C16:0) [cytosol] -> ADP [cytosol] + H+ [cytosol] + Phosphate [cytosol] + Phosphatidylethanolamine (dihexadecanoyl, n-C16:0) [periplasm]. Phosphatidylethanolamine transport via ABC system (n-C16:0, periplasm), encoded by WP_022909808.1 or WP_040437327.1.
- ATP [cytosol] + H2O [cytosol] + Phosphatidylethanolamine (dihexadec-9enoyl, n-C16:1) [cytosol] -> ADP [cytosol] + H+ [cytosol] + Phosphate [cytosol] + Phosphatidylethanolamine (dihexadec-9enoyl, n-C16:1) [periplasm]. Phosphatidylethanolamine transport via ABC system (n-C16:1, periplasm), encoded by WP_022909808.1 or WP_040437327.1.
- ATP [cytosol] + H2O [cytosol] + Phosphatidylethanolamine (dioctadecanoyl, n-C18:0) [cytosol] -> ADP [cytosol] + H+ [cytosol] + Phosphate [cytosol] + Phosphatidylethanolamine (dioctadecanoyl, n-C18:0) [periplasm]. Phosphatidylethanolamine transport via ABC system (n-C18:0, periplasm), encoded by WP_022909808.1 or WP_040437327.1.
- ATP [cytosol] + H2O [cytosol] + Phosphatidylethanolamine (dioctadec-11-enoyl, n-C18:1) [cytosol] -> ADP [cytosol] + H+ [cytosol] + Phosphate [cytosol] + Phosphatidylethanolamine (dioctadec-11-enoyl, n-C18:1) [periplasm]. Phosphatidylethanolamine transport via ABC system (n-C18:1, periplasm), encoded by WP_022909808.1 or WP_040437327.1.
- ATP [cytosol] + H2O [cytosol] + Phosphatidylglycerol (didodecanoyl, n-C12:0) [cytosol] -> ADP [cytosol] + H+ [cytosol] + Phosphate [cytosol] + Phosphatidylglycerol (didodecanoyl, n-C12:0) [periplasm]. Phosphatidylglycerol transport via ABC system (n-C12:0, periplasm), encoded by WP_022909808.1 or WP_040437327.1.
- ATP [cytosol] + H2O [cytosol] + Phosphatidylglycerol (ditetradecanoyl, n-C14:0) [cytosol] -> ADP [cytosol] + H+ [cytosol] + Phosphate [cytosol] + Phosphatidylglycerol (ditetradecanoyl, n-C14:0) [periplasm]. Phosphatidylglycerol transport via ABC system (n-C14:0, periplasm), encoded by WP_022909808.1 or WP_040437327.1.
- ATP [cytosol] + H2O [cytosol] + Phosphatidylglycerol (ditetradec-7-enoyl, n-C14:1) [cytosol] -> ADP [cytosol] + H+ [cytosol] + Phosphate [cytosol] + Phosphatidylglycerol (ditetradec-7-enoyl, n-C14:1) [periplasm]. Phosphatidylglycerol transport via ABC system (n-C14:1, periplasm), encoded by WP_022909808.1 or WP_040437327.1.
- ATP [cytosol] + H2O [cytosol] + Phosphatidylglycerol (dihexadecanoyl, n-C16:0) [cytosol] -> ADP [cytosol] + H+ [cytosol] + Phosphate [cytosol] + Phosphatidylglycerol (dihexadecanoyl, n-C16:0) [periplasm]. Phosphatidylglycerol transport via ABC system (n-C16:0, periplasm), encoded by WP_022909808.1 or WP_040437327.1.
- ATP [cytosol] + H2O [cytosol] + Phosphatidylglycerol (dihexadec-9-enoyl, n-C16:1) [cytosol] -> ADP [cytosol] + H+ [cytosol] + Phosphate [cytosol] + Phosphatidylglycerol (dihexadec-9-enoyl, n-C16:1) [periplasm]. Phosphatidylglycerol transport via ABC system (n-C16:1, periplasm), encoded by WP_022909808.1 or WP_040437327.1.
- ATP [cytosol] + H2O [cytosol] + Phosphatidylglycerol (dioctadecanoyl, n-C18:0) [cytosol] -> ADP [cytosol] + H+ [cytosol] + Phosphate [cytosol] + Phosphatidylglycerol (dioctadecanoyl, n-C18:0) [periplasm]. Phosphatidylglycerol transport via ABC system (n-C18:0, periplasm), encoded by WP_022909808.1 or WP_040437327.1.
- ATP [cytosol] + H2O [cytosol] + Phosphatidylglycerol (dioctadec-11-enoyl, n-C18:1) [cytosol] -> ADP [cytosol] + H+ [cytosol] + Phosphate [cytosol] + Phosphatidylglycerol (dioctadec-11-enoyl, n-C18:1) [periplasm]. Phosphatidylglycerol transport via ABC system (n-C18:1, periplasm), encoded by WP_022909808.1 or WP_040437327.1.
- ATP [cytosol] + H2O [cytosol] + Phosphatidylglycerophosphate (ditetradec-7-enoyl, n-C14:1) [cytosol] -> ADP [cytosol] + H+ [cytosol] + Phosphate [cytosol] + Phosphatidylglycerophosphate (ditetradec-7-enoyl, n-C14:1) [periplasm]. Phosphatidylglycerophosphate transport via ABC system (n-C14:1, periplasm), encoded by WP_022909808.1 or WP_040437327.1.
- ATP [cytosol] + H2O [cytosol] + Protoheme [cytosol] -> ADP [cytosol] + H+ [cytosol] + Phosphate [cytosol] + Protoheme [periplasm]. Protoheme transport via ABC system (periplasm) (EC 3.6.3.41), encoded by WP_022910306.1 and WP_022910307.1 and WP_022910553.1.
- H2O [cytosol] + Diphosphate [cytosol] -> 2 Phosphate [cytosol] + H+ [periplasm]. Inorganic diphosphatase (one proton translocation) (periplasm) (EC 3.6.1.1), encoded by WP_022908963.1.
- H+ [periplasm] + L-Proline [periplasm] <-> H+ [cytosol] + L-Proline [cytosol]. L-proline reversible transport via proton symport (periplasm), encoded by WP_022908932.1.
- Sodium [periplasm] + L-Proline [periplasm] -> Sodium [cytosol] + L-Proline [cytosol]. Na+/Proline-L symporter (periplasm), no gene assigned.
- H+ [periplasm] + Uracil [periplasm] -> H+ [cytosol] + Uracil [cytosol]. Uracil transport in via proton symport (periplasm), encoded by WP_022909490.1.
- ATP [cytosol] + H2O [cytosol] + L-Arginine [periplasm] -> ADP [cytosol] + L-Arginine [cytosol] + H+ [cytosol] + Phosphate [cytosol]. L-arginine transport via ABC system (periplasm) (EC 3.6.3.21), no gene assigned.
- L-Arginine [cytosol] + H+ [periplasm] -> H+ [cytosol] + L-Arginine [periplasm]. L-arginine transport out via proton antiport (cytoplasm to periplasm), encoded by WP_022909033.1.
- ATP [cytosol] + Reduced glutathione [cytosol] + H2O [cytosol] -> ADP [cytosol] + H+ [cytosol] + Phosphate [cytosol] + Reduced glutathione [periplasm]. Glutathione export via ABC system (cytoplasm to periplasm), encoded by WP_022909154.1.
- ATP [cytosol] + H2O [cytosol] + Reduced glutathione [periplasm] -> ADP [cytosol] + Reduced glutathione [cytosol] + H+ [cytosol] + Phosphate [cytosol]. Reduced glutathione via ABC system (periplasm), encoded by (WP_022910409.1 and WP_022910803.1 and WP_026378027.1 and WP_084707805.1) or (WP_022910803.1 and WP_022910804.1 and WP_026378027.1 and WP_084707805.1).
- H+ [periplasm] + L-Lysine [periplasm] -> H+ [cytosol] + L-Lysine [cytosol]. L-lysine transport in via proton symport (periplasm), no gene assigned.
- L-Lysine [cytosol] + H+ [periplasm] -> H+ [cytosol] + L-Lysine [periplasm]. L-lysine transport out via proton antiport (cytoplasm to periplasm), encoded by WP_022909033.1.
- H+ [periplasm] + Melibiose [periplasm] -> H+ [cytosol] + Melibiose [cytosol]. Melibiose transport in via symport (periplasm), no gene assigned.
- Melibiose [cytosol] + H+ [periplasm] -> H+ [cytosol] + Melibiose [periplasm]. Melibiose transport in via antiport (periplasm), encoded by WP_051139759.1.

Subsystem: Transport, Inner Membrane